Tetrahydrofolate interconversion in gamma proteobacterium HTCC2207

Class: One-carbon metabolism. Proteins placed by automatic annotation (unreviewed entries).

Member: glycine hydroxymethyltransferase (EC 2.1.2.1). Genes: glyA (GB2207_10376, Q1YU48)
  (6R)-5,10-methylene-5,6,7,8-tetrahydrofolate + glycine + H2O = (6S)-5,6,7,8-tetrahydrofolate + L-serine [RHEA:15481]
Member: methylenetetrahydrofolate reductase (NADH) (EC 1.5.1.54); methylenetetrahydrofolate reductase [NAD(P)H] (EC 1.5.1.20). Genes: GB2207_02242 (Q1YTA1), GB2207_09006 (Q1YUX2)
  (6S)-5-methyl-5,6,7,8-tetrahydrofolate + NAD(+) = (6R)-5,10-methylene-5,6,7,8-tetrahydrofolate + NADH + H(+) [RHEA:19821]
Member: formate--tetrahydrofolate ligase (EC 6.3.4.3). Genes: fhs (GB2207_02277, Q1YT94)
  (6S)-5,6,7,8-tetrahydrofolate + formate + ATP = (6R)-10-formyltetrahydrofolate + ADP + phosphate [RHEA:20221]
Member: methylenetetrahydrofolate dehydrogenase (NADP(+)) (EC 1.5.1.5); methenyltetrahydrofolate cyclohydrolase (EC 3.5.4.9). Genes: folD (GB2207_01882, Q1YTH3)
  (6R)-5,10-methylene-5,6,7,8-tetrahydrofolate + NADP(+) = (6R)-5,10-methenyltetrahydrofolate + NADPH [RHEA:22812]
  (6R)-5,10-methenyltetrahydrofolate + H2O = (6R)-10-formyltetrahydrofolate + H(+) [RHEA:23700]
